Ascorbate and aldarate metabolism - Bordetella parapertussis 12822
KEGG pathway bpa00053
Organism: Bordetella parapertussis 12822 (Prokaryotes > Bacteria > Betaproteobacteria > Bordetella)
The steps and any description are KEGG's general ones. This genome's genes are matched to them by orthology.
Class: Metabolism > Carbohydrate metabolism

Reactions
* UDP-glucose => UDP-glucuronate. UDP-glucose + H2O + 2 NAD+ <=> UDP-glucuronate + 2 NADH + 2 H+ (R00286, EC 1.1.1.22). Catalysed by UDPglucose 6-dehydrogenase: rkpK (BPP4227).
* D-Glucuronolactone <=> D-Glucarate. D-Glucuronolactone + NAD+ + 2 H2O <=> D-Glucarate + NADH + H+ (R02957, EC 1.2.1.3). Catalysed by aldehyde dehydrogenase (NAD+): BPP4379.
* 2,5-Dioxopentanoate <=> 2-Oxoglutarate. 2,5-Dioxopentanoate + NADP+ + H2O <=> 2-Oxoglutarate + NADPH + H+ (R00264, EC 1.2.1.26, 1.2.1.3). Catalysed by aldehyde dehydrogenase (NAD+): BPP4379; 2,5-dioxopentanoate dehydrogenase: BPP2085.
* 5-Dehydro-4-deoxy-D-glucarate <=> 2-Hydroxy-3-oxopropanoate + Pyruvate. 5-Dehydro-4-deoxy-D-glucarate <=> Pyruvate + 2-Hydroxy-3-oxopropanoate (R02754, EC 4.1.2.20). Catalysed by 2-dehydro-3-deoxyglucarate aldolase: BPP2555.
* 2-Hydroxy-3-oxopropanoate + Pyruvate <=> 2-Dehydro-3-deoxy-D-glucarate (R03277, EC 4.1.2.20). Catalysed by 2-dehydro-3-deoxyglucarate aldolase: BPP2555.
* D-Galactaro-1,4-lactone <=> 5-Dehydro-4-deoxy-D-glucarate (R10847, EC 5.5.1.27). Catalysed by D-galactarolactone cycloisomerase: BPP1390.
